Organism: Pikeienuella piscinae RR4-56, genome GCF_011044155.1 (Alphaproteobacteria); 1 of 3 orthologous groups of one pathway present.

- ThrC, Threonine synthase (COG0498; EC 4.2.3.1): G5B40_RS18255 (WP_165101717.1, 461 aa)
Not found in this genome: ThrB (COG0083), SrkA (COG2334)

Pathway or system: Threonine biosynthesis.
